EMBL GEMs Oligella ureolytica DSM 18253: Reactions with no subsystem
Organism: Oligella ureolytica DSM 18253
10 reactions and 8 genes.

1. Alcohol dehydrogenase (ethanol, NADP) (ALCD2yi), EC 1.1.1.71
   Acetaldehyde + H+ + NADPH → Ethanol + NADP+  (cytosol)
   Genes: WP_018573327.1

2. Alcohol dehydrogenase (propanol) (ALCD3), EC 1.1.1.202
   NAD+ + 1-Propanol ⇌ H+ + NADH + Propanal  (cytosol)
   Genes: WP_018575538.1

3. CYSS2, EC 2.5.1.47
   O-Acetyl-L-serine + Thiosulfate → Acetate + S-Sulfo-L-cysteine  (cytosol)
   Genes: WP_018573368.1

4. SCYSSL (SCYSSL_1)
   2 Reduced glutathione + S-Sulfo-L-cysteine ⇌ L-Cysteine + Oxidized glutathione + H+ + Sulfite  (cytosol)

5. Biomass reaction (Growth)
   0.000215957 10-Formyltetrahydrofolate + 0.497466 L-Alanine + 0.000215957 S-Adenosyl-L-methionine + 0.286451 L-Arginine + 0.233442 L-Asparagine + 0.233442 L-Aspartate + 52.4155 ATP + 0.00504062 Calcium + 0.00504062 Chloride + 0.000557809 CoA + 9.68419e-05 Co2+ + 0.129292 CTP + 0.000686609 Cu2+ + 0.0886878 L-Cysteine + 0.0253397 DATP + 0.0261638 DCTP + 0.0261638 DGTP + 0.0253397 DTTP + 0.000215957 FAD + 0.00650293 Fe2+ + 0.00756142 Fe3+ + 0.254849 L-Glutamine + 0.254849 L-Glutamate + 0.59329 Glycine + 0.208303 GTP + 47.0666 H2O + 0.0917461 L-Histidine + 0.281354 L-Isoleucine + 0.189029 Potassium + 0.436303 L-Leucine + 0.332324 L-Lysine + 0.148832 L-Methionine + 0.00840103 Magnesium + 0.000215957 5,10-Methylenetetrahydrofolate + 0.000669178 Mn2+ + 9.68419e-05 Menaquinol 8 + 0.00177318 NAD+ + 0.000432883 NADP+ + 0.179414 L-Phenylalanine + 0.214074 L-Proline + 0.000215957 Pyridoxal 5'-phosphate + 0.000215957 Riboflavin + 0.208977 L-Serine + 0.004201 Sulfate + 0.000215957 5,6,7,8-Tetrahydrofolate + 0.000215957 Thiamine diphosphate + 0.245675 L-Threonine + 0.0550478 L-Tryptophan + 0.133541 L-Tyrosine + 0.0968419 Undecaprenyl-diphospho-N-acetylmuramoyl-(N-acetylglucosamine)-L-ala-D-glu-meso-2,6-diaminopimeloyl-D-ala-D-ala + 0.139553 UTP + 0.409798 L-Valine + 0.000330231 Zinc → 52.2462 ADP + 52.2462 H+ + 52.242 Phosphate + 0.749462 Diphosphate  (cytosol)

6. 3 hydroxyacyl CoA dehydratase  3 hydroxydodecanoyl CoA (ECOAH5_2)
   (S)-3-Hydroxydodecanoyl-CoA ⇌ H2O + Trans Dodec 2 enoyl CoA  (cytosol)
   Genes: WP_018573235.1

7. Glutaredoxin reductase (GRXR), EC 1.8.4.2
   Glutaredoxin (oxidized) + 2 Reduced glutathione → Glutaredoxin (reduced) + Oxidized glutathione  (cytosol)
   Genes: WP_018574392.1 or WP_026253680.1

8. 3-ketoacyl-CoA thiolase (KAT2), EC 2.3.1.9
   3-Oxohexanoyl-CoA + CoA → Acetyl-CoA + Butanoyl-CoA  (cytosol)
   Genes: WP_018573785.1

9. Hydroxymethylglutaryl CoA synthase (ir) (HMGCOASi), EC 2.3.3.10
   Acetoacetyl-CoA + Acetyl-CoA + H2O → CoA + H+ + Hydroxymethylglutaryl CoA  (cytosol)

10. Phosphoglycerate mutase (PGM_1), EC 5.4.2.12
   3-Phospho-D-glycerate ⇌ D-Glycerate 2-phosphate  (cytosol)
   Genes: WP_018573210.1